Organism: Oryza brachyantha
Source: MapMan bin assignment (PLAZA 5.0)

Genes assigned to this bin (1):
- LOC102713138 (4-diphosphocytidyl-2-C-methyl-D-erythritol kinase, chloroplastic)

MapMan bin: Secondary metabolism > terpenoids > methylerythritol phosphate (MEP) pathway > 4-diphosphocytidyl-2-C-methyl-D-erythritol kinase
Identifier: 9.1.2.5
Parent bin: Secondary metabolism > terpenoids > methylerythritol phosphate (MEP) pathway
